5-phospho-alpha-D-ribose 1-diphosphate biosynthesis in Caballeronia telluris

Class: Metabolic intermediate biosynthesis. Proteins placed by automatic annotation (unreviewed entries).

Sub-pathway: 5-phospho-alpha-D-ribose 1-diphosphate from D-ribose 5-phosphate (route I)
Step 1 of 1: ribose-phosphate diphosphokinase (EC 2.7.6.1). Genes: prs (AWB66_01159, A0A158FR65)
  D-ribose 5-phosphate + ATP = 5-phospho-alpha-D-ribose 1-diphosphate + AMP + H(+) [RHEA:15609]

Sub-pathway: 5-phospho-alpha-D-ribose 1-diphosphate from D-ribose 5-phosphate (route II)
Step 3 of 3: ribose 1,5-bisphosphate phosphokinase (EC 2.7.4.23). Genes: phnN (AWB66_02053, A0A158H7P0)
  alpha-D-ribose 1,5-bisphosphate + ATP = 5-phospho-alpha-D-ribose 1-diphosphate + ADP [RHEA:20109]
